NAD(+) biosynthesis in Nonomuraea rubra

Class: Cofactor biosynthesis. Proteins placed by automatic annotation (unreviewed entries).

Sub-pathway: iminoaspartate from L-aspartate (oxidase route)
Step 1 of 1: L-aspartate oxidase (EC 1.4.3.16); nicotinate-nucleotide diphosphorylase (carboxylating) (EC 2.4.2.19). Genes: HD593_011983 (A0A7X0U6S5)
  L-aspartate + O2 = iminosuccinate + H2O2 [RHEA:25876]
  nicotinate beta-D-ribonucleotide + CO2 + diphosphate = quinolinate + 5-phospho-alpha-D-ribose 1-diphosphate + 2 H(+) [RHEA:12733]

Sub-pathway: nicotinate D-ribonucleotide from nicotinate
Step 1 of 1: nicotinate phosphoribosyltransferase (EC 6.3.4.21). Genes: HD593_009708 (A0A7X0P436)
  5-phospho-alpha-D-ribose 1-diphosphate + nicotinate + ATP + H2O = nicotinate beta-D-ribonucleotide + ADP + phosphate + diphosphate [RHEA:36163]

Sub-pathway: deamido-NAD(+) from nicotinate D-ribonucleotide
Step 1 of 1: nicotinate-nucleotide adenylyltransferase (EC 2.7.7.18). Genes: nadD (HD593_002399, A0A7X0TXV8)
  nicotinate beta-D-ribonucleotide + ATP + H(+) = deamido-NAD(+) + diphosphate [RHEA:22860]

Sub-pathway: NAD(+) from deamido-NAD(+) (L-Gln route)
Step 1 of 1: NAD(+) synthase (glutamine-hydrolyzing) (EC 6.3.5.1). Genes: nadE (HD593_007883, A0A7X0P0L9)
  deamido-NAD(+) + L-glutamine + ATP + H2O = L-glutamate + AMP + diphosphate + NAD(+) + H(+) [RHEA:24384]

Sub-pathway: NAD(+) from deamido-NAD(+) (ammonia route)
Step 1 of 1: NAD(+) synthase (EC 6.3.1.5). Genes: nadE (HD593_001744, A0A7X0NP46)
  deamido-NAD(+) + NH4(+) + ATP = AMP + diphosphate + NAD(+) + H(+) [RHEA:21188]

Sub-pathway: quinolinate from L-kynurenine
Step 1 of 3: kynurenine 3-monooxygenase (EC 1.14.13.9). Genes: kmo (HD593_003491, A0A7X0NSC1)
  L-kynurenine + NADPH + O2 + H(+) = 3-hydroxy-L-kynurenine + NADP(+) + H2O [RHEA:20545]
Step 2 of 3: kynureninase (EC 3.7.1.3). Genes: kynU (HD593_000037, A0A7X0NKQ2)
  L-kynurenine + H2O = anthranilate + L-alanine + H(+) [RHEA:16813]
  3-hydroxy-L-kynurenine + H2O = 3-hydroxyanthranilate + L-alanine + H(+) [RHEA:25143]
Step 3 of 3: 3-hydroxyanthranilate 3,4-dioxygenase (EC 1.13.11.6). Genes: nbaC (HD593_000034, A0A7X0NKS5)
  3-hydroxyanthranilate + O2 = (2Z,4Z)-2-amino-3-carboxymuconate 6-semialdehyde [RHEA:17953]

Sub-pathway: quinolinate from iminoaspartate
Step 1 of 1: quinolinate synthase (EC 2.5.1.72). Genes: nadA (HD593_007810, A0A7X0P0I1)
  iminosuccinate + dihydroxyacetone phosphate = quinolinate + phosphate + 2 H2O + H(+) [RHEA:25888]
